Organism: Aquimarina aggregata. Proteins placed by automatic annotation (unreviewed entries).

Sub-pathway: N(2)-acetyl-L-ornithine from L-glutamate
Step 2 of 4: acetylglutamate kinase (EC 2.7.2.8). Genes: argB (AWE51_19855, A0A162FDH8)
  N-acetyl-L-glutamate + ATP = N-acetyl-L-glutamyl 5-phosphate + ADP [RHEA:14629]
Step 3 of 4: N-acetyl-gamma-glutamyl-phosphate reductase (EC 1.2.1.38). Genes: argC (AWE51_19885, A0A163BR08)
  N-acetyl-L-glutamate 5-semialdehyde + phosphate + NADP(+) = N-acetyl-L-glutamyl 5-phosphate + NADPH + H(+) [RHEA:21588]

Sub-pathway: carbamoyl phosphate from bicarbonate
Step 1 of 1: carbamoyl-phosphate synthase (glutamine-hydrolyzing) (EC 6.3.5.5). Genes: carA (AWE51_07105, A0A163AW40)
  hydrogencarbonate + L-glutamine + 2 ATP + H2O = carbamoyl phosphate + L-glutamate + 2 ADP + phosphate + 2 H(+) [RHEA:18633]
  L-glutamine + H2O = L-glutamate + NH4(+) [RHEA:15889]

Sub-pathway: L-arginine from L-ornithine and carbamoyl phosphate
Step 3 of 3: argininosuccinate lyase (EC 4.3.2.1). Genes: argH (AWE51_19845, A0A162CST7)
  2-(N(omega)-L-arginino)succinate = fumarate + L-arginine [RHEA:24020]

Not placed at a step:
Member: N-succinylornithine carbamoyltransferase (EC 2.1.3.11). Genes: argF' (AWE51_19860, A0A163BQT1)
  N(2)-succinyl-L-ornithine + carbamoyl phosphate = N(2)-succinyl-L-citrulline + phosphate + H(+) [RHEA:25884]
Other members. Genes: AWE51_19890 (A0A163BR32)

Pathway: L-arginine biosynthesis (amino-acid biosynthesis) in Aquimarina aggregata.
